# Cell wall organisation > lignin > monolignol biosynthesis > caffeoyl-CoA 3-O-methyltransferase (CCoA-OMT)

Organism: Beta vulgaris subsp. vulgaris
Source: MapMan bin assignment (MapMan store resource 534)

Genes assigned to this bin (5):
bv2_030450_ocqz, bv6_150930_istk, bv9_216210_yetr, bv_004760_funr, bv_004790_dsst

Identifier: 21.6.1.4
Parent bin: Cell wall organisation > lignin > monolignol biosynthesis
